Pathway: Melanoma - Panthera pardus (leopard)
KEGG pathway ppad05218
Organism: Panthera pardus (leopard) (Eukaryotes > Animals > Mammals > Carnivora)
Genes are placed on KEGG's reference pathway by orthology. The organism may not use every step.
Class: Human Diseases > Cancer: specific types

Melanoma is a form of skin cancer that has a poor prognosis and which is on the rise in Western populations. Melanoma arises from the malignant transformation of pigment-producing cells, melanocytes. The only known environmental risk factor is exposure to ultraviolet (UV) light and in people with fair skin the risk is greatly increased. Melanoma pathogenesis is also driven by genetic factors. Oncogenic NRAS mutations activate both effector pathways Raf-MEK-ERK and PI3K-Akt. The Raf-MEK-ERK pathway may also be activated via mutations in the BRAF gene. The PI3K-Akt pathway may be activated through loss or mutation of the inhibitory tumor suppressor gene PTEN. These mutations arise early during melanoma pathogenesis and are preserved throughout tumor progression. Melanoma development has been shown to be strongly associated with inactivation of the p16INK4a/cyclin dependent kinases 4 and 6/retinoblastoma protein (p16INK4a/CDK4,6/pRb) and p14ARF/human double minute 2/p53 (p14ARF/HMD2/p53) tumor suppressor pathways. MITF and TP53 are implicated in further melanoma progression.

Interactions and regulation (reference wiring, genes placed by orthology)
  BRAF activates MAP2K1/MAP2K2 by phosphorylation.
  MAP2K1/MAP2K2 activates MAPK1/MAPK3 by phosphorylation.
  MAPK1/MAPK3 induces expression of CCND1 and CDK4.
  EGF group (EGF, FGF1, FGF2, FGF8, FGF5, FGF6, FGF18, FGF7, FGF9, FGF22, FGF4, FGF3, FGF16, FGF10, FGF17, FGF20, FGF19, FGF21, FGF23, PDGFA, PDGFB, PDGFC, PDGFD, IGF1, HGF) activates EGFR group (EGFR, FGFR1, PDGFRA, IGF1R, PDGFRB, MET).
  EGFR group activates HRAS/KRAS/NRAS.
  HRAS/KRAS/NRAS activates BRAF/RAF1/ARAF and PIK3CD group (PIK3CD, PIK3CA, PIK3CB, PIK3R3, PIK3R1, PIK3R2).
  PIK3CD group activates AKT2/AKT3/AKT1 via Phosphatidylinositol-3,4,5-trisphosphate.
  AKT2/AKT3/AKT1 inhibits BAD.
  BRAF/RAF1/ARAF activates MAP2K1/MAP2K2 by phosphorylation.
  PTEN has lost its interaction with Phosphatidylinositol-3,4,5-trisphosphate.
  109255843 [CDKN2A]/109255826 [CDKN2A] has lost its interaction with MDM2.
  MDM2 inhibits TP53.
  TP53 induces expression of CDKN1A.
  CDKN1A inhibits the complex of CDK4/CDK6 + CCND1.
  The complex of CDK4/CDK6 + CCND1 phosphorylates RB1.
  NRAS activates BRAF/RAF1/ARAF and PIK3CD group.
  109255843 [CDKN2A]/109255826 [CDKN2A] has lost its interaction with the complex of CDK4/CDK6 + CCND1.
  TP53 has lost its interaction with CDKN1A, GADD45G/GADD45A/GADD45B, BAX/109253093 [BAX]/109253096 [BAX], BAK1, DDB2 and POLK.
  E2F1/E2F2/E2F3 dissociates from RB1.

Genes
  FGF1 (109252228): fibroblast growth factor 1 isoform X1 [K18496]
  FGF2 (109246691): fibroblast growth factor 2 [K18497]
  FGF8 (109273012): fibroblast growth factor 8 isoform X1 [K04358]
  FGF5 (109277040): fibroblast growth factor 5 isoform X1 [K04358]
  FGF6 (109276373): fibroblast growth factor 6 [K04358]
  FGF18 (109267492): fibroblast growth factor 18 isoform X1 [K04358]
  FGF7 (109263014): fibroblast growth factor 7 isoform X1 [K04358]
  FGF9 (109266172): fibroblast growth factor 9 [K04358]
  FGF22 (109257669): fibroblast growth factor 22 [K04358]
  FGF4 (109247037): fibroblast growth factor 4 [K04358]
  FGF3 (109247038): fibroblast growth factor 3 [K04358]
  FGF16 (109258958): fibroblast growth factor 16 [K04358]
  FGF10 (109275883): fibroblast growth factor 10 [K04358]
  FGF17 (109277365): fibroblast growth factor 17 isoform X1 [K04358]
  FGF20 (109277393): fibroblast growth factor 20 [K04358]
  FGF19 (109246904): fibroblast growth factor 19 [K22603]
  FGF21 (109253108): fibroblast growth factor 21 [K22429]
  FGF23 (109276197): fibroblast growth factor 23 [K22428]
  HGF (109268152): hepatocyte growth factor isoform X1 [K05460]
  IGF1 (109265419): insulin-like growth factor I isoform X1 [K05459]
  PDGFA (109251089): platelet-derived growth factor subunit A isoform X1 [K04359]
  PDGFB (109265580): platelet-derived growth factor subunit B isoform X1 [K17386]
  PDGFC (109262483): platelet-derived growth factor C [K05450]
  PDGFD (109257520): platelet-derived growth factor D [K05450]
  EGF (109248153): pro-epidermal growth factor isoform X1 [K04357]
  FGFR1 (109262303): fibroblast growth factor receptor 1 isoform X1 [K04362; EC 2.7.10.1]
  MET (109248389): hepatocyte growth factor receptor isoform X1 [K05099; EC 2.7.10.1]
  IGF1R (109273360): insulin-like growth factor 1 receptor [K05087; EC 2.7.10.1]
  PDGFRA (109278988): platelet-derived growth factor receptor alpha [K04363; EC 2.7.10.1]
  PDGFRB (109275948): platelet-derived growth factor receptor beta [K05089; EC 2.7.10.1]
  EGFR (109267979): epidermal growth factor receptor isoform X1 [K04361; EC 2.7.10.1]
  HRAS (109259759): GTPase HRas [K02833]
  KRAS (109268745): GTPase KRas isoform X1 [K07827]
  NRAS (109272105): GTPase NRas [K07828]
  ARAF (109248156): serine/threonine-protein kinase A-Raf [K08845; EC 2.7.11.1]
  BRAF (109269114): serine/threonine-protein kinase B-raf isoform X1 [K04365; EC 2.7.11.1]
  RAF1 (109257492): RAF proto-oncogene serine/threonine-protein kinase isoform X1 [K04366; EC 2.7.11.1]
  MAP2K1 (109262816): dual specificity mitogen-activated protein kinase kinase 1 isoform X1 [K04368; EC 2.7.12.2]
  MAP2K2 (109255967): dual specificity mitogen-activated protein kinase kinase 2 isoform X1 [K04369; EC 2.7.12.2]
  MAPK1 (109259699): mitogen-activated protein kinase 1 [K04371; EC 2.7.11.24]
  MAPK3 (109261343): mitogen-activated protein kinase 3 [K04371; EC 2.7.11.24]
  CCND1 (109246902): G1/S-specific cyclin-D1 [K04503]
  CDK4 (109270390): cyclin-dependent kinase 4 isoform X1 [K02089; EC 2.7.11.22]
  PIK3CD (109274075): phosphatidylinositol 4,5-bisphosphate 3-kinase catalytic subunit delta isoform isoform X1 [K00922; EC 2.7.1.153]
  PIK3CA (109275159): phosphatidylinositol 4,5-bisphosphate 3-kinase catalytic subunit alpha isoform [K00922; EC 2.7.1.153]
  PIK3CB (109259912): phosphatidylinositol 4,5-bisphosphate 3-kinase catalytic subunit beta isoform [K00922; EC 2.7.1.153]
  PIK3R3 (109266953): phosphatidylinositol 3-kinase regulatory subunit gamma [K02649]
  PIK3R1 (109275060): phosphatidylinositol 3-kinase regulatory subunit alpha isoform X1 [K02649]
  PIK3R2 (109247606): phosphatidylinositol 3-kinase regulatory subunit beta [K02649]
  AKT2 (109256570): RAC-beta serine/threonine-protein kinase [K04456; EC 2.7.11.1]
  AKT3 (109251379): RAC-gamma serine/threonine-protein kinase isoform X1 [K04456; EC 2.7.11.1]
  AKT1 (109257810): RAC-alpha serine/threonine-protein kinase isoform X1 [K04456; EC 2.7.11.1]
  BAD (109246663): bcl2-associated agonist of cell death [K02158]
  PTEN (109255395): phosphatidylinositol 3,4,5-trisphosphate 3-phosphatase and dual-specificity protein phosphatase PTEN isoform X1 [K01110; EC 3.1.3.16, 3.1.3.48, 3.1.3.67]
  109255843: cyclin-dependent kinase inhibitor 2A [K06621]
  109255826: cyclin-dependent kinase inhibitor 2A [K06621]
  MDM2 (109270482): E3 ubiquitin-protein ligase Mdm2 isoform X1 [K06643; EC 2.3.2.27]
  TP53 (109245932): cellular tumor antigen p53 [K04451]
  CDKN1A (109271531): cyclin-dependent kinase inhibitor 1 [K06625]
  CDK6 (109263689): cyclin-dependent kinase 6 [K02091; EC 2.7.11.22]
  RB1 (109265951): retinoblastoma-associated protein isoform X1 [K06618]
  E2F1 (109272548): transcription factor E2F1 isoform X1 [K17454]
  E2F2 (109274297): transcription factor E2F2 [K09389]
  E2F3 (109252691): transcription factor E2F3 isoform X1 [K06620]
  CDH1 (109270716): cadherin-1 [K05689]
  GADD45G (109275530): growth arrest and DNA damage-inducible protein GADD45 gamma [K04402]
  GADD45A (109266705): growth arrest and DNA damage-inducible protein GADD45 alpha [K04402]
  GADD45B (109257746): growth arrest and DNA damage-inducible protein GADD45 beta [K04402]
  BAX (109253092): apoptosis regulator BAX [K02159]
  109253093: apoptosis regulator BAX [K02159]
  109253096: apoptosis regulator BAX [K02159]
  BAK1 (109271451): bcl-2 homologous antagonist/killer [K14021]
  DDB2 (109245111): DNA damage-binding protein 2 isoform X1 [K10140]
  POLK (109274988): DNA polymerase kappa isoform X1 [K03511; EC 2.7.7.7]
  MITF (109254484): microphthalmia-associated transcription factor isoform X1 [K09455]

Compounds on the reference map, across all species
Phosphatidylinositol-3,4,5-trisphosphate

Related pathways
  MAPK signaling pathway; Cell cycle; p53 signaling pathway; PI3K-Akt signaling pathway; Adherens junction; Melanogenesis
